Tricarboxylic acid cycle in Halovibrio salipaludis

Class: Carbohydrate metabolism. Proteins placed by automatic annotation (unreviewed entries).

Sub-pathway: succinate from succinyl-CoA (ligase route)
Step 1 of 1: succinate--CoA ligase (ADP-forming) (EC 6.2.1.5); succinate--CoA ligase (GDP-forming) (EC 6.2.1.4). Genes: sucC (CK501_05095, A0A2A2F890), sucD (CK501_05100, A0A2A2F8M0)
  succinate + ATP + CoA = succinyl-CoA + ADP + phosphate [RHEA:17661]
  GTP + succinate + CoA = succinyl-CoA + GDP + phosphate [RHEA:22120]

Sub-pathway: fumarate from succinate (eukaryal route)
Step 1 of 1: succinate dehydrogenase (EC 1.3.5.1). Genes: CK501_05070 (A0A2A2F8H4)
  a quinone + succinate = fumarate + a quinol [RHEA:40523]

Sub-pathway: (S)-malate from fumarate
Step 1 of 1: fumarate hydratase (EC 4.2.1.2). Genes: aspA (CK501_00075, A0A2A2FAD2)
  (S)-malate = fumarate + H2O [RHEA:12460]

Sub-pathway: oxaloacetate from (S)-malate (quinone route)
Step 1 of 1: malate dehydrogenase (quinone) (EC 1.1.5.4). Genes: mqo (CK501_04275, A0A2A2FAA3), mqo (CK501_01800, A0A2A2FAN8)
  (S)-malate + a quinone = a quinol + oxaloacetate [RHEA:46012]

Sub-pathway: isocitrate from oxaloacetate
Step 1 of 2: citrate synthase (unknown stereospecificity) (EC 2.3.3.16); citrate (Si)-synthase (EC 2.3.3.1). Genes: gltA (CK501_05055, A0A2A2F657)
  oxaloacetate + acetyl-CoA + H2O = citrate + CoA + H(+) [RHEA:16845]
Step 1 of 2: citrate synthase (unknown stereospecificity) (EC 2.3.3.16); citrate (Si)-synthase (EC 2.3.3.1); 2-methylcitrate synthase (EC 2.3.3.5). Genes: CK501_06630 (A0A2A2F8G8)
  oxaloacetate + acetyl-CoA + H2O = citrate + CoA + H(+) [RHEA:16845]
  propanoyl-CoA + oxaloacetate + H2O = (2S,3S)-2-methylcitrate + CoA + H(+) [RHEA:23780]
Step 2 of 2: aconitate hydratase (EC 4.2.1.3); 2-methylisocitrate dehydratase (EC 4.2.1.99). Genes: acnA (CK501_01550, A0A2A2FAW2)
  citrate = D-threo-isocitrate [RHEA:10336]
  (2S,3R)-3-hydroxybutane-1,2,3-tricarboxylate = 2-methyl-cis-aconitate + H2O [RHEA:17941]

Not placed at a step:
Other members. Genes: sdhD (CK501_05065, A0A2A2F7M9)
